Biotin biosynthesis in Megamonas hypermegale

Class: Cofactor biosynthesis. Proteins placed by automatic annotation (unreviewed entries).

Sub-pathway: 7,8-diaminononanoate from 8-amino-7-oxononanoate (SAM route)
Step 1 of 1: adenosylmethionine--8-amino-7-oxononanoate transaminase (EC 2.6.1.62). Genes: bioA (SAMEA4364220_01092, A0A239TPH0)
  (8S)-8-amino-7-oxononanoate + S-adenosyl-L-methionine = S-adenosyl-4-methylsulfanyl-2-oxobutanoate + (7R,8S)-7,8-diammoniononanoate [RHEA:16861]

Sub-pathway: biotin from 7,8-diaminononanoate
Step 1 of 2: dethiobiotin synthase (EC 6.3.3.3). Genes: bioD1 (SAMEA4364220_01093, A0A239TRW4)
  (7R,8S)-7,8-diammoniononanoate + CO2 + ATP = (4R,5S)-dethiobiotin + ADP + phosphate + 3 H(+) [RHEA:15805]
  (7R,8S)-8-amino-7-(carboxyamino)nonanoate + ATP = (4R,5S)-dethiobiotin + ADP + phosphate + H(+) [RHEA:63684]
Step 2 of 2: biotin synthase (EC 2.8.1.6). Genes: bioB (SAMEA4364220_01436, A0A239TWD7)
  (4R,5S)-dethiobiotin + (sulfur carrier)-SH + 2 reduced [2Fe-2S]-[ferredoxin] + 2 S-adenosyl-L-methionine = (sulfur carrier)-H + biotin + 2 5'-deoxyadenosine + 2 L-methionine + 2 oxidized [2Fe-2S]-[ferredoxin] [RHEA:22060]

Not placed at a step:
Member: 8-amino-7-oxononanoate synthase (EC 2.3.1.47). Genes: bioF (SAMEA4364220_00363, A0A239TC49)
  6-carboxyhexanoyl-[ACP] + L-alanine + H(+) = (8S)-8-amino-7-oxononanoate + holo-[ACP] + CO2 [RHEA:42288]
